Organism: Oryza rufipogon
Source: OrufipogonCyc enzyme list, placed on PMN pathways by enzyme name (computationally predicted pathway/genome database)

Reaction steps:
1. S-adenosyl-L-methionine + 5-amino-1-(5-phospho-β-D-ribosyl)imidazole => 4-amino-2-methyl-5-(phosphooxymethyl)pyrimidine + 5'-deoxyadenosine + L-methionine + formate + carbon monoxide + 3 H+ (EC 4.1.99.17)
   enzyme: phosphomethylpyrimidine synthase, encoded by ORUFI12G08890, ORUFI03G30790
2. 4-amino-2-methyl-5-(phosphooxymethyl)pyrimidine + ATP => 4-amino-2-methyl-5-(diphosphooxymethyl)pyrimidine + ADP (EC 2.7.4.7)
   no enzyme is linked to this step in the database

Genes (2): ORUFI12G08890, ORUFI03G30790

Pathway name: 4-amino-2-methyl-5-diphosphomethylpyrimidine biosynthesis

Identifier: PWY-6890
Synonyms: HMP-PP biosynthesis
Pathway class: 4-amino-2-methyl-5-diphosphomethylpyrimidine biosynthesis
Part of: superpathway of thiamine diphosphate biosynthesis III (eukaryotes)
Linked pathways: 5-amino-1-(5-phospho-β-D-ribosyl)imidazole -> 5-Aminoimidazole Ribonucleotide Biosynthesis; 4-amino-2-methyl-5-(diphosphooxymethyl)pyrimidine -> thiamine diphosphate biosynthesis I (E. coli); 5-amino-1-(5-phospho-β-D-ribosyl)imidazole -> 5-aminoimidazole ribonucleotide biosynthesis I -> 5-aminoimidazole ribonucleotide biosynthesis II; 4-amino-2-methyl-5-(diphosphooxymethyl)pyrimidine -> thiamine diphosphate biosynthesis I (E. coli)
Evidence in the reference record: experimental

Summary (from the reference record of this pathway):
General Background Thiamin diphosphate, also known as vitamin B1, is known to play a fundamental role in energy metabolism. It is an essential cofactor for a variety of enzymes such as transketolase, pyruvate dehydrogenase, pyruvate decarboxylase, and α-ketoglutarate dehydrogenase [PMID 15326535]. Its discovery followed from the original early research on the anti-beriberi factor found in rice bran. Beriberi, a neurological disease, was particularly prevalent in Asia, where the refining of rice resulted in the removal of the thiamin-containing husk. Thiamin is synthesized de novo by microorganisms, plants and some lower eukaryotes (e.g. Plasmodium), but not by higher eukaryotes, which must obtain it through their diet. Thiamin biosynthesis is composed of the separate formation of the pyrimidine and thiazole moieties, which are subsequently coupled to form thiamine phosphate (see for example thiamine diphosphate biosynthesis II (Bacillus)). About This Pathway This pathway describes the synthesis of the pyrimidine moiety of thiamin. Starting with 5-amino-1-(5-phospho-β-D-ribosyl)imidazole, an intermdiate in purine biosynthesis, two enzymatic steps, catalyzed by ThiC and ThiD, produce 4-amino-2-methyl-5-(diphosphomethyl)pyrimidine. The first reaction is one of the most complicated rearrangement reactions known. The ThiC enzyme belongs to the radical SAM family, all members of which utilize S-adenosyl-L-methionine (SAM) to generate an 5'-deoxyadenosyl radical that in turn serves as an oxidant for a wide variety of enzymatic reactions [PMID 18953358]. The first stage of catalysis is the reduction of SAM to produce L-methionine and a 5-deoxyadenosyl radical, which is generated at the active site. The radical reacts directly with the substrate to catalyze a complex rearrangement reaction that includes two iterative hydrogen atom abstractions (which necessitates the regeneration of the radical following the first abstraction). C1' and C3' of the substrate, which are not inorporated into the product, are converted to formate and carbon monoxide, respectively [PMID 20886485]. The second enzyme, ThiD, is a simple kinase. It is a bifunctional enzyme, and can also phosphorylate 4-amino-2-methyl-5-pyrimidinemethanol, as a part of a thiamin salvage pathway (see thiamine salvage II) [PMID 14973012].
